TRNA-queuosine biosynthesis in Thioalkalivibrio halophilus

Class: tRNA modification. Proteins placed by automatic annotation (unreviewed entries).

Member: preQ1 synthase (EC 1.7.1.13). Genes: queF (B1A74_12465, A0A1V2ZVR3)
  7-aminomethyl-7-carbaguanine + 2 NADP(+) = 7-cyano-7-carbaguanine + 2 NADPH + 3 H(+) [RHEA:13409]
Member: tRNA-guanosine(34) preQ1 transglycosylase (EC 2.4.2.29). Genes: tgt (B1A74_04685, A0A1V3A0H1)
  7-aminomethyl-7-carbaguanine + guanosine(34) in tRNA = 7-aminomethyl-7-carbaguanosine(34) in tRNA + guanine [RHEA:24104]
Member: S-adenosylmethionine:tRNA ribosyltransferase-isomerase (EC 2.4.99.17). Genes: queA (B1A74_04690, A0A1V2ZZQ0)
  7-aminomethyl-7-carbaguanosine(34) in tRNA + S-adenosyl-L-methionine = epoxyqueuosine(34) in tRNA + adenine + L-methionine + 2 H(+) [RHEA:32155]
Member: epoxyqueuosine reductase (EC 1.17.99.6). Genes: queG (B1A74_11215, A0A1V2ZWD7)
  epoxyqueuosine(34) in tRNA + AH2 = queuosine(34) in tRNA + A + H2O [RHEA:32159]
